Pathway: Pyruvate metabolism - Nocardia iowensis
KEGG pathway nie00620
Organism: Nocardia iowensis (Prokaryotes > Bacteria > Actinomycetota > Nocardia)
Projected from a reference pathway through KEGG orthologs, so not all of it need apply to this organism.
Class: Metabolism > Carbohydrate metabolism

Pyruvate oxidation, pyruvate => acetyl-CoA (module M00307, complete in this genome):
(1) Pyruvate + Thiamin diphosphate => 2-(alpha-Hydroxyethyl)thiamine diphosphate. Pyruvate + Thiamin diphosphate <=> 2-(alpha-Hydroxyethyl)thiamine diphosphate + CO2 (R00014, EC 1.2.4.1). Catalysed by pyruvate dehydrogenase E1 component: aceE (KV110_10915).
(2) 2-(alpha-Hydroxyethyl)thiamine diphosphate + Enzyme N6-(lipoyl)lysine <=> [Dihydrolipoyllysine-residue acetyltransferase] S-acetyldihydrolipoyllysine + Thiamin diphosphate (R03270, EC 1.2.4.1). Catalysed by pyruvate dehydrogenase E1 component: aceE.
(3) [Dihydrolipoyllysine-residue acetyltransferase] S-acetyldihydrolipoyllysine <=> Acetyl-CoA + Enzyme N6-(dihydrolipoyl)lysine. Acetyl-CoA + Enzyme N6-(dihydrolipoyl)lysine <=> CoA + [Dihydrolipoyllysine-residue acetyltransferase] S-acetyldihydrolipoyllysine (R02569, EC 2.3.1.12). Catalysed by pyruvate dehydrogenase E2 component (dihydrolipoyllysine-residue acetyltransferase): sucB (KV110_11300).
Alternative to steps 1-3: Pyruvate => Acetyl-CoA. Pyruvate + CoA + NAD+ <=> Acetyl-CoA + CO2 + NADH + H+ (R00209, EC 1.2.1.104). Catalysed by pyruvate dehydrogenase E1 component: aceE; dihydrolipoyl dehydrogenase: lpdA (KV110_38660); pyruvate dehydrogenase E2 component (dihydrolipoyllysine-residue acetyltransferase): sucB. Alternatively: 2 Reduced ferredoxin + Acetyl-CoA + CO2 + 2 H+ <=> 2 Oxidized ferredoxin + Pyruvate + CoA (R01196, EC 1.2.7.11). Catalysed by 2-oxoglutarate/2-oxoacid ferredoxin oxidoreductase subunit alpha: KV110_27760; 2-oxoglutarate/2-oxoacid ferredoxin oxidoreductase subunit beta: KV110_27765.
(4) Enzyme N6-(dihydrolipoyl)lysine <=> Enzyme N6-(lipoyl)lysine. Enzyme N6-(dihydrolipoyl)lysine + NAD+ <=> Enzyme N6-(lipoyl)lysine + NADH + H+ (R07618, EC 1.8.1.4). Catalysed by dihydrolipoyl dehydrogenase: lpdA.

Phosphate acetyltransferase-acetate kinase pathway, acetyl-CoA => acetate (module M00579, complete in this genome):
(1) Acetyl-CoA <=> Acetyl phosphate. Acetyl-CoA + Orthophosphate <=> CoA + Acetyl phosphate (R00230, EC 2.3.1.8). Catalysed by phosphate acetyltransferase: pta (KV110_39120).
(2) Acetyl phosphate <=> Acetate. ATP + Acetate <=> ADP + Acetyl phosphate (R00315, EC 2.7.2.1). Catalysed by acetate kinase: KV110_39115.

CAM (Crassulacean acid metabolism), dark (module M00168, complete in this genome):
(1) Phosphoenolpyruvate + CO2 => Oxaloacetate. Orthophosphate + Oxaloacetate <=> H2O + Phosphoenolpyruvate + CO2 (R00345, EC 4.1.1.31). Catalysed by phosphoenolpyruvate carboxylase: ppc (KV110_12770).
(2) Oxaloacetate <=> (S)-Malate. (S)-Malate + NAD+ <=> Oxaloacetate + NADH + H+ (R00342, EC 1.1.1.37). Catalysed by malate dehydrogenase: KV110_27770.

Further reactions:
Pyruvate <=> Phosphoenolpyruvate. ATP + Pyruvate + H2O <=> AMP + Phosphoenolpyruvate + Orthophosphate (R00199, EC 2.7.9.2). Catalysed by pyruvate, water dikinase: KV110_16535.
Phosphoenolpyruvate => Pyruvate. ATP + Pyruvate <=> ADP + Phosphoenolpyruvate (R00200, EC 2.7.1.40). Catalysed by pyruvate kinase: pyk (KV110_12355).
Acetyl phosphate => Acetate. Acetyl phosphate + H2O <=> Acetate + Orthophosphate (R00317, EC 3.6.1.7). Catalysed by acylphosphatase: KV110_30300.
Acetate <=> Acetyl adenylate. ATP + Acetate <=> Diphosphate + Acetyl adenylate (R00316, EC 6.2.1.1). Catalysed by acetyl-CoA synthetase: acs (KV110_02375), acs (KV110_11925).
Acetyl adenylate <=> Acetyl-CoA. Acetyl adenylate + CoA <=> AMP + Acetyl-CoA (R00236, EC 6.2.1.1). Catalysed by acetyl-CoA synthetase: acs.
Acetyl-CoA => Acetoacetyl-CoA. 2 Acetyl-CoA <=> CoA + Acetoacetyl-CoA (R00238, EC 2.3.1.9). Catalysed by acetyl-CoA C-acetyltransferase: KV110_03130, KV110_03185, KV110_03205, KV110_01930, KV110_06940, KV110_13370, KV110_13380, KV110_13600, KV110_23000, KV110_32360, KV110_35560, KV110_39685, KV110_39940, KV110_40870.
Acetyl-CoA => (S)-Malate. (S)-Malate + CoA <=> Acetyl-CoA + H2O + Glyoxylate (R00472, EC 2.3.3.9). Catalysed by malate synthase: KV110_19940.
(S)-Malate <=> Pyruvate. (S)-Malate + NAD+ <=> Pyruvate + CO2 + NADH + H+ (R00214, EC 1.1.1.38). Catalysed by malate dehydrogenase (oxaloacetate-decarboxylating): KV110_34670.
Pyruvate => Oxaloacetate. ATP + Pyruvate + HCO3- <=> ADP + Orthophosphate + Oxaloacetate (R00344, EC 6.4.1.1). Catalysed by pyruvate carboxylase: KV110_30445.
Pyruvate => Acetate. Pyruvate + Ubiquinone + H2O <=> Acetate + Ubiquinol + CO2 (R03145, EC 1.2.5.1). Catalysed by pyruvate dehydrogenase (quinone): KV110_32740.
Acetyl-CoA => Malonyl-CoA. ATP + Acetyl-CoA + HCO3- <=> ADP + Orthophosphate + Malonyl-CoA (R00742, EC 6.4.1.2). Catalysed by acetyl-CoA/propionyl-CoA/long-chain acyl-CoA carboxylase, biotin carboxylase, biotin carboxyl carrier protein: KV110_06350; acetyl-CoA/propionyl-CoA carboxylase carboxyl transferase subunit: KV110_10940.
Acetyl-CoA => alpha-Isopropylmalate. alpha-Isopropylmalate + CoA <=> Acetyl-CoA + 3-Methyl-2-oxobutanoic acid + H2O (R01213, EC 2.3.3.13). Catalysed by 2-isopropylmalate synthase: leuA (KV110_02085), KV110_19385.
(R)-Lactate => Pyruvate. (R)-Lactate + 2 Ferricytochrome c <=> Pyruvate + 2 Ferrocytochrome c + 2 H+ (R00197, EC 1.1.2.4). Catalysed by D-lactate dehydrogenase (cytochrome): KV110_23560, KV110_26355.
Phosphoenolpyruvate => Pyruvate. Nucleoside triphosphate + Pyruvate <=> NDP + Phosphoenolpyruvate (R02320, EC 2.7.1.40). Catalysed by pyruvate kinase: pyk.
Oxaloacetate <=> Phosphoenolpyruvate. GTP + Oxaloacetate <=> GDP + Phosphoenolpyruvate + CO2 (R00431, EC 4.1.1.32). Catalysed by phosphoenolpyruvate carboxykinase (GTP): KV110_40040.
Oxaloacetate <=> Phosphoenolpyruvate. ITP + Oxaloacetate <=> IDP + Phosphoenolpyruvate + CO2 (R00726, EC 4.1.1.32). Catalysed by phosphoenolpyruvate carboxykinase (GTP): KV110_40040.
(S)-Malate <=> Fumarate. (S)-Malate <=> Fumarate + H2O (R01082, EC 4.2.1.2). Catalysed by fumarate hydratase, class I: KV110_26405; fumarate hydratase, class II: KV110_35320.
(S)-Malate <=> Oxaloacetate. (S)-Malate + FAD <=> Oxaloacetate + FADH2 (R01257, EC 1.1.5.4). Catalysed by malate dehydrogenase (quinone): mqo (KV110_29660).
(S)-Lactate => Pyruvate. (S)-Lactate + 2 Ferricytochrome c <=> Pyruvate + 2 Ferrocytochrome c + 2 H+ (R00196, EC 1.1.2.3). Catalysed by L-lactate dehydrogenase (cytochrome): KV110_19505.
(S)-Lactate => Acetate. (S)-Lactate + Oxygen <=> Acetate + CO2 + H2O (R00319, EC 1.13.12.4). Catalysed by lactate 2-monooxygenase: KV110_00925, KV110_22270, KV110_25410.
Ethanol <=> Acetaldehyde. Ethanol + NADP+ <=> Acetaldehyde + NADPH + H+ (R00746, EC 1.1.1.2). Catalysed by alcohol dehydrogenase (NADP+): KV110_28150, KV110_38315.
Acetaldehyde <=> Acetyl-CoA. Acetaldehyde + CoA + NAD+ <=> Acetyl-CoA + NADH + H+ (R00228, EC 1.2.1.10). Catalysed by acetaldehyde dehydrogenase: KV110_03005.
Acetaldehyde <=> Acetate. Acetaldehyde + NAD+ + H2O <=> Acetate + NADH + H+ (R00710, EC 1.2.1.3). Catalysed by aldehyde dehydrogenase (NAD+): KV110_20585, KV110_40030.
Acetaldehyde <=> Acetate. Acetaldehyde + NADP+ + H2O <=> Acetate + NADPH + H+ (R00711, EC 1.2.1.-). Catalysed by aldehyde dehydrogenase: KV110_13470, KV110_21260.
Ethanol <=> Acetaldehyde. Ethanol + NAD+ <=> Acetaldehyde + NADH + H+ (R00754, EC 1.1.1.1). Catalysed by S-(hydroxymethyl)glutathione dehydrogenase / alcohol dehydrogenase: KV110_10845; alcohol dehydrogenase, propanol-preferring: KV110_19610, KV110_33020.

Compounds on the reference map, across all species:
Pyruvate; Acetyl-CoA; Acetate; Oxaloacetate; Succinate; Formate; Thiamin diphosphate; Phosphoenolpyruvate; Malonyl-CoA; Acetaldehyde; Fumarate; (S)-Malate; (S)-Lactate; Acetyl phosphate; (R)-Lactate; Acetoacetyl-CoA; (S)-Lactaldehyde; Ethanol; Methylglyoxal; (R)-Lactaldehyde; (R)-2-Hydroxybutane-1,2,4-tricarboxylate; (R)-2-Ethylmalate; alpha-Isopropylmalate; Acetylenedicarboxylate; (R)-S-Lactoylglutathione; 2-Hydroxyethylenedicarboxylate; 2-(alpha-Hydroxyethyl)thiamine diphosphate; Acetyl adenylate; 2-Propylmalate; Enzyme N6-(lipoyl)lysine; Enzyme N6-(dihydrolipoyl)lysine; [Dihydrolipoyllysine-residue acetyltransferase] S-acetyldihydrolipoyllysine

Modules complete in this genome:
Phosphate acetyltransferase-acetate kinase pathway, acetyl-CoA => acetate (M00579)
CAM (Crassulacean acid metabolism), dark (M00168)
Pyruvate oxidation, pyruvate => acetyl-CoA (M00307)

Related pathways:
Glycolysis / Gluconeogenesis; Citrate cycle (TCA cycle); Fatty acid biosynthesis; Alanine, aspartate and glutamate metabolism; Glycine, serine and threonine metabolism; Valine, leucine and isoleucine biosynthesis; Lysine biosynthesis; Glyoxylate and dicarboxylate metabolism; Propanoate metabolism; Butanoate metabolism; Nicotinate and nicotinamide metabolism; Biosynthesis of type II polyketide backbone; Biosynthesis of enediyne antibiotics
